MapMan bin: Amino acid metabolism > degradation > aromatic amino acid > tyrosine > homogentisate dioxygenase
Species: Elaeis guineensis
Database: MapMan bin assignment (PLAZA 5.0)
Identifier: 4.2.8.4.2
Parent bin: Amino acid metabolism > degradation > aromatic amino acid > tyrosine

Genes assigned to this bin (2):
- p5.00_sc00001_p0545
- p5.00_sc00213_p0025
